Organism: Marinobacter excellens LAMA 842. Proteins placed by automatic annotation (unreviewed entries).

Sub-pathway: sn-glycerol 3-phosphate from glycerol
Step 1 of 1: glycerol kinase (EC 2.7.1.30). Genes: glpK (J122_2249, A0A137SB62)
  glycerol + ATP = sn-glycerol 3-phosphate + ADP + H(+) [RHEA:21644]

Pathway: glycerol degradation via glycerol kinase pathway (polyol metabolism) in Marinobacter excellens LAMA 842.
